MapMan bin: RNA processing > RNA surveillance > mRNA deadenylation-dependent decay > mRNA decapping complex
Species: Musa acuminata
Database: MapMan bin assignment (PLAZA 5.0)
Identifier: 16.4.2.2
Parent bin: RNA processing > RNA surveillance > mRNA deadenylation-dependent decay
Child terms with annotated genes: RNA processing > RNA surveillance > mRNA deadenylation-dependent decay > mRNA decapping complex > regulatory component DCP1 (4); RNA processing > RNA surveillance > mRNA deadenylation-dependent decay > mRNA decapping complex > hydrolase component DCP2 (1); RNA processing > RNA surveillance > mRNA deadenylation-dependent decay > mRNA decapping complex > regulatory component DCP5 (3); RNA processing > RNA surveillance > mRNA deadenylation-dependent decay > mRNA decapping complex > scaffold component VCS (4)

RNA processing > RNA surveillance > mRNA deadenylation-dependent decay > mRNA decapping complex > regulatory component DCP1 (4):
Ma05_g00880 Ma10_g04530 Ma11_g13370 Ma11_g17360

RNA processing > RNA surveillance > mRNA deadenylation-dependent decay > mRNA decapping complex > hydrolase component DCP2 (1):
Ma04_g25380

RNA processing > RNA surveillance > mRNA deadenylation-dependent decay > mRNA decapping complex > regulatory component DCP5 (3):
Ma01_g14060, Ma02_g08980, Ma09_g00740

RNA processing > RNA surveillance > mRNA deadenylation-dependent decay > mRNA decapping complex > scaffold component VCS (4):
Ma03_g04030, Ma03_g10590, Ma05_g04010, Ma09_g18450
